Pathway: O-Antigen repeat unit biosynthesis - Thermoleptolyngbya oregonensis
KEGG pathway tog00542
Organism: Thermoleptolyngbya oregonensis (Prokaryotes > Bacteria > Cyanobacteriota > Thermoleptolyngbya)
Genes are placed on KEGG's reference pathway by orthology. The organism may not use every step.
Class: Metabolism > Glycan biosynthesis and metabolism

[Genes]
* HNI00_00365: undecaprenyl/decaprenyl-phosphate alpha-N-acetylglucosaminyl 1-phosphate transferase [K02851; EC 2.7.8.33, 2.7.8.35]
